Pathway: Histidine metabolism - Sulfurimonas marina
KEGG pathway smax00340
Organism: Sulfurimonas marina (Prokaryotes > Bacteria > Campylobacterota > Sulfurimonas)
Projected from a reference pathway through KEGG orthologs, so not all of it need apply to this organism.
Only part of this genome's gene assignments is listed here.
Class: Metabolism > Amino acid metabolism

## Histidine biosynthesis, PRPP => histidine (module M00026, partly present)
Step 1: 5-Phospho-alpha-D-ribose 1-diphosphate <=> 1-(5-Phospho-D-ribosyl)-ATP. 1-(5-Phospho-D-ribosyl)-ATP + Diphosphate <=> ATP + 5-Phospho-alpha-D-ribose 1-diphosphate (R01071, EC 2.4.2.17). Catalysed by ATP phosphoribosyltransferase: FJR03_04750.
Step 2: 1-(5-Phospho-D-ribosyl)-ATP => Phosphoribosyl-AMP. 1-(5-Phospho-D-ribosyl)-ATP + H2O <=> Phosphoribosyl-AMP + Diphosphate (R04035, EC 3.6.1.31). Catalysed by phosphoribosyl-AMP cyclohydrolase / phosphoribosyl-ATP pyrophosphohydrolase: FJR03_09680.
Step 3: Phosphoribosyl-AMP => 5-(5-Phospho-D-ribosylaminoformimino)-1-(5-phosphoribosyl)-imidazole-4-carboxamide. Phosphoribosyl-AMP + H2O <=> 5-(5-Phospho-D-ribosylaminoformimino)-1-(5-phosphoribosyl)-imidazole-4-carboxamide (R04037, EC 3.5.4.19). Catalysed by phosphoribosyl-AMP cyclohydrolase / phosphoribosyl-ATP pyrophosphohydrolase: FJR03_09680.
Step 4: 5-(5-Phospho-D-ribosylaminoformimino)-1-(5-phosphoribosyl)-imidazole-4-carboxamide <=> N-(5'-Phospho-D-1'-ribulosylformimino)-5-amino-1-(5''-phospho-D-ribosyl)-4-imidazolecarboxamide (R04640, EC 5.3.1.16). Catalysed by phosphoribosylformimino-5-aminoimidazole carboxamide ribotide isomerase: hisA (FJR03_09005).
Step 5: N-(5'-Phospho-D-1'-ribulosylformimino)-5-amino-1-(5''-phospho-D-ribosyl)-4-imidazolecarboxamide => D-erythro-1-(Imidazol-4-yl)glycerol 3-phosphate. N-(5'-Phospho-D-1'-ribulosylformimino)-5-amino-1-(5''-phospho-D-ribosyl)-4-imidazolecarboxamide + L-Glutamine <=> D-erythro-1-(Imidazol-4-yl)glycerol 3-phosphate + 1-(5'-Phosphoribosyl)-5-amino-4-imidazolecarboxamide + L-Glutamate (R04558, EC 4.3.2.10). Catalysed by imidazole glycerol-phosphate synthase subunit HisF: hisF (FJR03_11390); imidazole glycerol-phosphate synthase subunit HisH: hisH (FJR03_09010).
Step 6: D-erythro-1-(Imidazol-4-yl)glycerol 3-phosphate => 3-(Imidazol-4-yl)-2-oxopropyl phosphate. D-erythro-1-(Imidazol-4-yl)glycerol 3-phosphate <=> 3-(Imidazol-4-yl)-2-oxopropyl phosphate + H2O (R03457, EC 4.2.1.19). Catalysed by imidazoleglycerol-phosphate dehydratase: hisB (FJR03_05735).
Step 7: 3-(Imidazol-4-yl)-2-oxopropyl phosphate <=> L-Histidinol phosphate. L-Histidinol phosphate + 2-Oxoglutarate <=> 3-(Imidazol-4-yl)-2-oxopropyl phosphate + L-Glutamate (R03243, EC 2.6.1.9). Catalysed by histidinol-phosphate aminotransferase: FJR03_02450.
Step 8: L-Histidinol phosphate => L-Histidinol. Reaction R03013.
Step 9: L-Histidinol => L-Histidinal. L-Histidinol + NAD+ <=> L-Histidinal + NADH + H+ (R03012, EC 1.1.1.23). Catalysed by histidinol dehydrogenase: hisD (FJR03_02560).
Step 10: L-Histidinal => L-Histidine. L-Histidinal + H2O + NAD+ <=> L-Histidine + NADH + H+ (R01163, EC 1.1.1.23). Catalysed by histidinol dehydrogenase: hisD.
